L-threonine degradation via oxydo-reductase pathway in Noviluteimonas gilva

Class: Amino-acid degradation. Proteins placed by automatic annotation (unreviewed entries).

Sub-pathway: glycine from L-threonine
Step 1 of 2: L-threonine 3-dehydrogenase (EC 1.1.1.103). Genes: tdh (GN331_07195, A0A7C9HLT9)
  L-threonine + NAD(+) = (2S)-2-amino-3-oxobutanoate + NADH + H(+) [RHEA:13161]
Step 2 of 2: glycine C-acetyltransferase (EC 2.3.1.29). Genes: kbl (GN331_07190, A0A7C9HS54)
  glycine + acetyl-CoA = (2S)-2-amino-3-oxobutanoate + CoA [RHEA:20736]
